Organism: Vibrio albus. Proteins placed by automatic annotation (unreviewed entries).

Sub-pathway: dUMP from dCTP (dUTP route)
Step 1 of 2: dCTP deaminase (EC 3.5.4.13). Genes: dcd (DI392_01670, A0A2U3BE66)
  dCTP + H2O + H(+) = dUTP + NH4(+) [RHEA:22680]
Step 2 of 2: dUTP diphosphatase (EC 3.6.1.23). Genes: dut (DI392_12290, A0A2U3B8I8)
  dUTP + H2O = dUMP + diphosphate + H(+) [RHEA:10248]

Pathway: dUMP biosynthesis (pyrimidine metabolism) in Vibrio albus.
